# VEGFC
Organism: Homo sapiens
Modification: phosphorylation
Evidence: text mining, prediction, high-throughput screens or automatic expansion of pathway diagrams; not curated as such by hand; the effect may be indirect
Protein name: Vascular endothelial growth factor C

Proteins and sites reported downstream:
AKT1: Ser473 [Sparser; PMID 19638584]
NOS3: Ser1177 [REACH, Sparser; PMID 22745786]
PLCG1: Tyr783 [REACH; PMID 22745786]